Organism: Usitatibacter palustris. Proteins placed by automatic annotation (unreviewed entries).

Sub-pathway: L-homoserine from L-aspartate
Step 1 of 3: aspartate kinase (EC 2.7.2.4). Genes: lysC (DSM104440_01095, A0A6M4H3Y0)
  L-aspartate + ATP = 4-phospho-L-aspartate + ADP [RHEA:23776]
Step 2 of 3: aspartate-semialdehyde dehydrogenase (EC 1.2.1.11). Genes: asd (DSM104440_01484, A0A6M4H8G5)
  L-aspartate 4-semialdehyde + phosphate + NADP(+) = 4-phospho-L-aspartate + NADPH + H(+) [RHEA:24284]

Sub-pathway: O-succinyl-L-homoserine from L-homoserine
Step 1 of 1: homoserine O-succinyltransferase (EC 2.3.1.46). Genes: metXS (DSM104440_03661, A0A6M4HCM7)
  L-homoserine + succinyl-CoA = O-succinyl-L-homoserine + CoA [RHEA:22008]

Sub-pathway: L-homocysteine from O-succinyl-L-homoserine
Step 1 of 1. Genes: metZ (DSM104440_01494, A0A6M4H8H7)
  O-succinyl-L-homoserine + hydrogen sulfide = L-homocysteine + succinate [RHEA:27826]

Sub-pathway: L-methionine from L-homocysteine (MetE route)
Step 1 of 1: 5-methyltetrahydropteroyltriglutamate--homocysteine S-methyltransferase (EC 2.1.1.14). Genes: metE (DSM104440_02696, A0A6M4H8F0)
  5-methyltetrahydropteroyltri-L-glutamate + L-homocysteine = tetrahydropteroyltri-L-glutamate + L-methionine [RHEA:21196]

Sub-pathway: L-methionine from L-homocysteine (MetH route)
Step 1 of 1: methionine synthase (EC 2.1.1.13). Genes: metH (DSM104440_03392, A0A6M4HEV0)
  (6S)-5-methyl-5,6,7,8-tetrahydrofolate + L-homocysteine = (6S)-5,6,7,8-tetrahydrofolate + L-methionine [RHEA:11172]

Not placed at a step:
Other members. Genes: hom (DSM104440_02206, A0A6M4HBP3)

Pathway: L-methionine biosynthesis via de novo pathway (amino-acid biosynthesis) in Usitatibacter palustris.
